L-proline biosynthesis in Rhizobium sophoriradicis

Class: Amino-acid biosynthesis. Proteins placed by automatic annotation (unreviewed entries).

Sub-pathway: L-glutamate 5-semialdehyde from L-glutamate
Step 1 of 2: glutamate 5-kinase (EC 2.7.2.11). Genes: proB (CPT34_03630, A0A2A5L080)
  L-glutamate + ATP = L-glutamyl 5-phosphate + ADP [RHEA:14877]
Step 2 of 2: glutamate-5-semialdehyde dehydrogenase (EC 1.2.1.41). Genes: proA (CPT34_03635, A0A2A5KZX2)
  L-glutamate 5-semialdehyde + phosphate + NADP(+) = L-glutamyl 5-phosphate + NADPH + H(+) [RHEA:19541]

Sub-pathway: L-proline from L-glutamate 5-semialdehyde
Step 1 of 1: pyrroline-5-carboxylate reductase (EC 1.5.1.2). Genes: proC (CPT34_23555, A0A2A5KP35), proC (CPT34_06620, A0A2A5KYI6)
  L-proline + NADP(+) = (S)-1-pyrroline-5-carboxylate + NADPH + 2 H(+) [RHEA:14109]
  L-proline + NAD(+) = (S)-1-pyrroline-5-carboxylate + NADH + 2 H(+) [RHEA:14105]

Not placed at a step:
Other members. Genes: CPT34_02490 (A0A2A5KZN0)
